Pathway: Starch and sucrose metabolism - Aeromonas simiae
KEGG pathway asim00500
Organism: Aeromonas simiae (Prokaryotes > Bacteria > other Gammaproteobacteria > Aeromonas)
The steps and any description are KEGG's general ones. This genome's genes are matched to them by orthology.
Class: Metabolism > Carbohydrate metabolism

Glycogen biosynthesis, glucose-1P => glycogen/starch (module M00854, complete in this genome):
1. D-Glucose 1-phosphate => UDP-glucose. UTP + D-Glucose 1-phosphate <=> Diphosphate + UDP-glucose (R00289, EC 2.7.7.9). Catalysed by UTP--glucose-1-phosphate uridylyltransferase: galU (FE240_02675).
2. UDP-glucose => Amylose. Reaction R00292. No gene is listed for this step.
3. From the substrate of step 1: D-Glucose 1-phosphate => ADP-glucose. ATP + D-Glucose 1-phosphate <=> Diphosphate + ADP-glucose (R00948, EC 2.7.7.27). Catalysed by glucose-1-phosphate adenylyltransferase: glgC (FE240_01775), glgC (FE240_07300).
4. ADP-glucose => Amylose. ADP-glucose + Amylose <=> ADP + Amylose (R02421, EC 2.4.1.21). Catalysed by starch synthase: glgA (FE240_01770).
5. Amylose <=> Starch (R02110, EC 2.4.1.18). Catalysed by 1,4-alpha-glucan branching enzyme: glgB (FE240_03705).

Glycogen degradation, glycogen => glucose-6P (module M00855, complete in this genome):
1. Starch => D-Glucose 1-phosphate. Starch + Orthophosphate <=> Amylose + D-Glucose 1-phosphate (R02111, EC 2.4.1.1). Catalysed by glycogen phosphorylase: FE240_08425; 4-alpha-glucanotransferase: malQ (FE240_03700); pullulanase: pulA (FE240_16155).
2. D-Glucose 1-phosphate <=> D-Glucose 6-phosphate (R08639, EC 5.4.2.2). Catalysed by phosphoglucomutase: FE240_05560.

Further reactions:
  Starch => Maltodextrin. Starch + n H2O <=> (n+1) Maltodextrin (R11261, EC 3.2.1.68). Catalysed by isoamylase: glgX (FE240_03710).
  D-Glucose => D-Glucose 6-phosphate. ATP + D-Glucose <=> ADP + D-Glucose 6-phosphate (R00299, EC 2.7.1.2). Catalysed by glucokinase: FE240_06330.
  D-Glucose 6-phosphate <=> D-Fructose 6-phosphate (R00771, EC 5.3.1.9). Catalysed by glucose-6-phosphate isomerase: FE240_00390.
  alpha,alpha'-Trehalose 6-phosphate => D-Glucose + D-Glucose 6-phosphate. H2O + alpha,alpha'-Trehalose 6-phosphate <=> D-Glucose + D-Glucose 6-phosphate (R00837, EC 3.2.1.93). Catalysed by trehalose-6-phosphate hydrolase: treC (FE240_03180).
  alpha,alpha-Trehalose => alpha,alpha'-Trehalose 6-phosphate. alpha,alpha-Trehalose + Protein N(pi)-phospho-L-histidine <=> alpha,alpha'-Trehalose 6-phosphate + Protein histidine (R02780, EC 2.7.1.201). Catalysed by sugar PTS system EIIA component: FE240_04055; trehalose PTS system EIIBC or EIIBCA component: treB (FE240_03175).
  Cellobiose => D-Glucose. Cellobiose + H2O <=> 2 D-Glucose (R00306, EC 3.2.1.21). Catalysed by beta-glucosidase: FE240_04870.
  Cellobiose => 6-Phospho-beta-D-glucosyl-(1,4)-D-glucose. Protein N(pi)-phospho-L-histidine + Cellobiose <=> Protein histidine + 6-Phospho-beta-D-glucosyl-(1,4)-D-glucose (R11172, EC 2.7.1.205). Catalysed by cellobiose PTS system EIIA component: FE240_04370, FE240_04845; cellobiose PTS system EIIB component: FE240_04355, FE240_04860; cellobiose PTS system EIIC component: FE240_04345, FE240_04360, FE240_04855.
  6-Phospho-beta-D-glucosyl-(1,4)-D-glucose => D-Glucose 6-phosphate + D-Glucose. 6-Phospho-beta-D-glucosyl-(1,4)-D-glucose + H2O <=> D-Glucose + D-Glucose 6-phosphate (R00839, EC 3.2.1.86). Catalysed by 6-phospho-beta-glucosidase: FE240_04365, FE240_04850, FE240_06960.
  Cellulose => Cellodextrin. Cellulose + H2O <=> Cellulose + Cellodextrin (R11307, EC 3.2.1.4). Catalysed by endoglucanase: FE240_04865, FE240_12870.
  Cellodextrin => Cellobiose + D-Glucose. Cellodextrin + (n-2) H2O <=> (n-2) D-Glucose + Cellobiose (R02887, EC 3.2.1.21). Catalysed by beta-glucosidase: FE240_04870.
  Cellodextrin <=> Cellobiose (R11308, EC 3.2.1.4). Catalysed by endoglucanase: FE240_04865, FE240_12870.
  Starch <=> Dextrin + Maltose (R02112, EC 3.2.1.1, 3.2.1.2). Catalysed by alpha-amylase: FE240_00920, FE240_03215; beta-amylase: FE240_12640.
  Maltose => D-Glucose. Maltose + H2O <=> 2 D-Glucose (R00028, EC 3.2.1.20). Catalysed by alpha-glucosidase: malZ (FE240_18165).
  Maltose => Maltose 6'-phosphate. Protein N(pi)-phospho-L-histidine + Maltose <=> Protein histidine + Maltose 6'-phosphate (R04111, EC 2.7.1.208). Catalysed by sugar PTS system EIIA component: FE240_04055.
  Maltose => D-Glucose + Amylose. Amylose + n D-Glucose <=> n Maltose (R05196, EC 2.4.1.25). Catalysed by 4-alpha-glucanotransferase: malQ.
  Maltodextrin => Maltose. Maltodextrin + H2O <=> Maltose (R11262, EC 3.2.1.1, 3.2.1.2). Catalysed by alpha-amylase: FE240_00920, FE240_03215; beta-amylase: FE240_12640.
  Sucrose => D-Glucose + D-Fructose. Sucrose + H2O <=> D-Fructose + D-Glucose (R00801, EC 3.2.1.20, 3.2.1.26). Catalysed by alpha-glucosidase: malZ; beta-fructofuranosidase: FE240_05035.
  D-Fructose => D-Fructose 6-phosphate. ATP + D-Fructose <=> ADP + D-Fructose 6-phosphate (R00760, EC 2.7.1.4). Catalysed by fructokinase: FE240_04375, FE240_05025, FE240_13145.
  Sucrose => Sucrose 6-phosphate. Sucrose + Protein N(pi)-phospho-L-histidine <=> Sucrose 6-phosphate + Protein histidine (R00811, EC 2.7.1.211). Catalysed by sucrose PTS system EIIBCA or EIIBC component: FE240_05030.
  Sucrose 6-phosphate => D-Fructose + D-Glucose 6-phosphate. Sucrose 6-phosphate + H2O <=> D-Fructose + D-Glucose 6-phosphate (R03921, EC 3.2.1.26). Catalysed by beta-fructofuranosidase: FE240_05035.
  UDP-glucose => Cellulose. UDP-glucose + Cellulose <=> UDP + Cellulose (R02889, EC 2.4.1.12). Catalysed by cellulose synthase (UDP-forming): bcsA (FE240_16190).
  beta-D-Glucoside => D-Glucose. beta-D-Glucoside + H2O <=> D-Glucose + ROH (R03527, EC 3.2.1.21). Catalysed by beta-glucosidase: FE240_04870.

Modules complete in this genome:
  Glycogen degradation, glycogen => glucose-6P (M00855)
  Glycogen biosynthesis, glucose-1P => glycogen/starch (M00854)
